Organism: Geotrypetes seraphini. Proteins placed by automatic annotation (unreviewed entries).

Sub-pathway: (S)-3-hydroxy-3-methylglutaryl-CoA from 3-isovaleryl-CoA
Step 1 of 3: isovaleryl-CoA dehydrogenase (EC 1.3.8.4); short-chain acyl-CoA dehydrogenase (EC 1.3.8.1). Genes: IVD (A0A6P8RPW0)
  3-methylbutanoyl-CoA + oxidized [electron-transfer flavoprotein] + H(+) = 3-methylbut-2-enoyl-CoA + reduced [electron-transfer flavoprotein] [RHEA:12276]
  butanoyl-CoA + oxidized [electron-transfer flavoprotein] + H(+) = (2E)-butenoyl-CoA + reduced [electron-transfer flavoprotein] [RHEA:24004]
  pentanoyl-CoA + oxidized [electron-transfer flavoprotein] + H(+) = (2E)-pentenoyl-CoA + reduced [electron-transfer flavoprotein] [RHEA:43456]
  hexanoyl-CoA + oxidized [electron-transfer flavoprotein] + H(+) = (2E)-hexenoyl-CoA + reduced [electron-transfer flavoprotein] [RHEA:43464]
Step 2 of 3: methylcrotonoyl-CoA carboxylase (EC 6.4.1.4). Genes: LOC117350864 (A0A6P8NY39), MCCC2 (A0A6P8QCE0)
  3-methylbut-2-enoyl-CoA + hydrogencarbonate + ATP = 3-methyl-(2E)-glutaconyl-CoA + ADP + phosphate + H(+) [RHEA:13589]

Pathway: L-leucine degradation (amino-acid degradation) in Geotrypetes seraphini.
